Organism: Psychrosphaera haliotis. Proteins placed by automatic annotation (unreviewed entries).

Sub-pathway: L-threonine from L-aspartate
Step 1 of 5: aspartate kinase (EC 2.7.2.4). Genes: lysC (GNP35_00775, A0A6N8F6X6)
  L-aspartate + ATP = 4-phospho-L-aspartate + ADP [RHEA:23776]
Step 2 of 5: aspartate-semialdehyde dehydrogenase (EC 1.2.1.11). Genes: asd (GNP35_06320, A0A6N8FBJ3)
  L-aspartate 4-semialdehyde + phosphate + NADP(+) = 4-phospho-L-aspartate + NADPH + H(+) [RHEA:24284]

Pathway: L-threonine biosynthesis (amino-acid biosynthesis) in Psychrosphaera haliotis.
